Lipopolysaccharide biosynthesis in Chryseobacterium glaciei

Class: Bacterial outer membrane biogenesis. Proteins placed by automatic annotation (unreviewed entries).

Member: 3-deoxy-8-phosphooctulonate synthase (EC 2.5.1.55). Genes: A0O34_19005 (A0A172XZR3)
  D-arabinose 5-phosphate + phosphoenolpyruvate + H2O = 3-deoxy-alpha-D-manno-2-octulosonate-8-phosphate + phosphate [RHEA:14053]
